Organism: Westerdykella ornata. Proteins placed by automatic annotation (unreviewed entries).

Sub-pathway: L-cysteine from L-homocysteine and L-serine
Step 1 of 2: cystathionine beta-synthase (EC 4.2.1.22). Genes: EI97DRAFT_448499 (A0A6A6JQE8)
  L-homocysteine + L-serine = L,L-cystathionine + H2O [RHEA:10112]

Pathway: L-cysteine biosynthesis (amino-acid biosynthesis) in Westerdykella ornata.
